A KEGG organism pathway
Organism: Sulfonitrofixus jiaomeiensis (Prokaryotes > Bacteria > Campylobacterota > Sulfonitrofixus)
The steps and any description are KEGG's general ones. This genome's genes are matched to them by orthology.
Only part of this genome's gene assignments is listed here.

## Reactions
Phenylpyruvate <=> L-Phenylalanine. L-Phenylalanine + 2-Oxoglutarate <=> Phenylpyruvate + L-Glutamate (R00694, EC 2.6.1.1, 2.6.1.9). Catalysed by aspartate aminotransferase: WCY20_07730; histidinol-phosphate aminotransferase: hisC (WCY20_03010).
L-Phenylalanine => 2-Phenylacetamide. L-Phenylalanine + Oxygen <=> 2-Phenylacetamide + CO2 (R00698, EC 1.11.1.21). Catalysed by catalase-peroxidase: katG (WCY20_05700).

This pathway is Phenylalanine metabolism - Sulfonitrofixus jiaomeiensis.
KEGG pathway sji00360
Class: Metabolism > Amino acid metabolism
